One subsystem of EMBL GEMs Kozakia baliensis DSM 14400, a genome-scale metabolic model of Kozakia baliensis DSM 14400: 3 reactions and 3 genes.
The model file names no subsystems; reactions are grouped by the subsystem or pathway that their identifiers have in BiGG, VMH, KEGG or MetaCyc, so a group may be only a fragment of its pathway.

1. Adenylate kinase (d form)
   DAMP + DATP <-> 2 DADP  (cytosol)
   Genes: WP_070402992.1

2. Adenylate kinase
   CTP + DCMP <-> CDP + DCDP  (cytosol)

3. Sulfate adenylyltransferase, EC 2.7.7.4
   ATP + H+ + Sulfate -> Adenosine 5'-phosphosulfate + Diphosphate  (cytosol)
   Genes: WP_070402084.1 and WP_070403528.1

Subsystem: Nucleotides